# Redox homeostasis > thiol-based redox regulation > thioredoxin activities > F-type thioredoxin

Organism: Chenopodium quinoa
Source: MapMan bin assignment (PLAZA 5.0)

Genes assigned to this bin (2):
- LOC110701077 (thioredoxin F-type, chloroplastic-like)
- LOC110736407 (thioredoxin F-type, chloroplastic-like)

Identifier: 10.4.3.1
Parent bin: Redox homeostasis > thiol-based redox regulation > thioredoxin activities
